AMP biosynthesis via salvage pathway in Amycolatopsis endophytica

Class: Purine metabolism. Proteins placed by automatic annotation (unreviewed entries).

Sub-pathway: AMP from ADP
Step 1 of 1: adenylate kinase (EC 2.7.4.3). Genes: adk (HNR02_001108, A0A853AYQ8)
  AMP + ATP = 2 ADP [RHEA:12973]

Sub-pathway: AMP from adenine
Step 1 of 1: adenine phosphoribosyltransferase (EC 2.4.2.7). Genes: apt (HNR02_005858, A0A853BAS2)
  AMP + diphosphate = 5-phospho-alpha-D-ribose 1-diphosphate + adenine [RHEA:16609]
